AGORA2 Lactobacillus mucosae LM1: CoA synthesis
Organism: Lactobacillus mucosae LM1
10 reactions and 11 genes.
Reactions are grouped by the subsystem they have in other AGORA2 strains.

reaction | equation | compartment | EC | gene rule | PMID
2 dehydropantoate formaldehyde lyase 3 methyl 2 oxobutanoate forming | 2-Dehydropantoate <-> 3-methyl-2-oxobutanoate + formaldehyde | cytoplasm | - | g.24465.CDS.657 | -
acyl-carrier protein synthase | apoprotein + CoA -> acyl carrier protein + H+ + adenosine 3,5-bismonophosphate(4-) | cytoplasm | 2.7.8.7 | g.24465.CDS.538 | -
2-dehydropantoate 2-reductase | 2-Dehydropantoate + H+ + NADPH -> NADP+ + (R)-Pantoate | cytoplasm | 1.1.1.169 | 1130798.3.1303.peg or 1130798.3.440.peg or 1130798.3.441.peg | -
Pantothenate Kinase | ATP + (R)-Pantothenate -> D-4-Phosphopantothenate + ADP + H+ | cytoplasm | 2.7.1.33 | 1130798.3.1402_7.peg | -
Phosphopantothenate-Cysteine Ligase | D-4-Phosphopantothenate + ATP + L-cysteine -> N-((R)-4-Phosphopantothenoyl)-L-cysteine + AMP + H+ + Diphosphate | cytoplasm | 6.3.2.-, 6.3.2.5 | 1130798.3.peg.487 | -
Phosphopantothenoylcysteine Decarboxylase | N-((R)-4-Phosphopantothenoyl)-L-cysteine + H+ -> CO2 + Pantetheine 4-phosphate | cytoplasm | 4.1.1.36 | 1130798.3.487.peg | -
Phosphopantetheine Adenylyltransferase (Ec 2.7.7.3) | ATP + H+ + Pantetheine 4-phosphate -> Dephospho-CoA + Diphosphate | cytoplasm | - | 1130798.3.1358_16.peg or 1130798.3.615_15.peg | -
Dephospho Coenzyme A Kinase | ATP + Dephospho-CoA -> ADP + CoA + H+ | cytoplasm | 2.7.1.24 | 1130798.3.938_12.peg | -
ATP:Pantothenate 4-Phosphotransferase | ATP + pantetheine <-> ADP + H+ + Pantetheine 4-phosphate | cytoplasm | 2.7.1.33 | 1130798.3.1402_7.peg | -
(R)-4-Phosphopantothenate:L-Cysteine Ligase Ec:6.3.2.5 | D-4-Phosphopantothenate + CTP + L-cysteine -> N-((R)-4-Phosphopantothenoyl)-L-cysteine + CMP + H+ + Diphosphate | cytoplasm | 6.3.2.5 | 1130798.3.487.peg | -

Genes: g.24465.CDS.657, g.24465.CDS.538, 1130798.3.938_12.peg, 1130798.3.1303.peg, 1130798.3.440.peg, 1130798.3.441.peg, 1130798.3.1402_7.peg, 1130798.3.487.peg, 1130798.3.peg.487, 1130798.3.1358_16.peg, 1130798.3.615_15.peg